L-ascorbate biosynthesis in Rhododendron williamsianum

Class: Cofactor biosynthesis. Proteins placed by automatic annotation (unreviewed entries).

Member: L-gulonolactone oxidase (EC 1.1.3.8). Genes: C3L33_15800 (A0A6A4KWZ9), C3L33_04935 (A0A6A4M9E8)
  L-gulono-1,4-lactone + O2 = L-ascorbate + H2O2 + H(+) [RHEA:32363]
